UDP-N-acetyl-alpha-D-glucosamine biosynthesis in Gambusia affinis

Class: Nucleotide-sugar biosynthesis. Proteins placed by automatic annotation (unreviewed entries).

Sub-pathway: N-acetyl-alpha-D-glucosamine 1-phosphate from alpha-D-glucosamine 6-phosphate (route I)
Step 1 of 2: glucosamine-phosphate N-acetyltransferase (EC 2.3.1.4). Genes: CCH79_00006155 (A0A315W0L1)
  D-glucosamine 6-phosphate + acetyl-CoA = N-acetyl-D-glucosamine 6-phosphate + CoA + H(+) [RHEA:10292]
Step 2 of 2: phosphoacetylglucosamine mutase (EC 5.4.2.3). Genes: CCH79_00000078 (A0A315VX47)
  N-acetyl-alpha-D-glucosamine 1-phosphate = N-acetyl-D-glucosamine 6-phosphate [RHEA:23804]
